Organism: Microbacterium thalassium. Proteins placed by automatic annotation (unreviewed entries).

Sub-pathway: FMN from riboflavin (ATP route)
Step 1 of 1: riboflavin kinase (EC 2.7.1.26); FAD synthase (EC 2.7.7.2). Genes: HD594_001787 (A0A7X0KUT7)
  riboflavin + ATP = FMN + ADP + H(+) [RHEA:14357]
  FMN + ATP + H(+) = FAD + diphosphate [RHEA:17237]

Pathway: FMN biosynthesis (cofactor biosynthesis) in Microbacterium thalassium.
